Organism: Streptococcus urinalis 2285-97. Proteins placed by automatic annotation (unreviewed entries).

Member: phosphatidylglycerol--prolipoprotein diacylglyceryl transferase (EC 2.5.1.145). Genes: lgt (STRUR_1544, G5KHV9)
  L-cysteinyl-[prolipoprotein] + a 1,2-diacyl-sn-glycero-3-phospho-(1'-sn-glycerol) = an S-1,2-diacyl-sn-glyceryl-L-cysteinyl-[prolipoprotein] + sn-glycerol 1-phosphate + H(+) [RHEA:56712]

Pathway: lipoprotein biosynthesis (diacylglyceryl transfer) (protein modification) in Streptococcus urinalis 2285-97.
